Transport, Outer Membrane in Magnetovibrio blakemorei MV 1
Subsystem of EMBL GEMs Magnetovibrio blakemorei MV 1, a genome-scale metabolic model of Magnetovibrio blakemorei MV 1. It holds 14 reactions and 6 genes.
The model file names no subsystems; reactions are grouped by the subsystem or pathway that their identifiers have in BiGG, VMH, KEGG or MetaCyc, so a group may be only a fragment of its pathway.

1. 4-Hydroxybenzoate transport (extracellular) (4HBZtex)
   4-Hydroxybenzoate [extracellular space] <-> 4-Hydroxybenzoate [periplasm]
   Genes: WP_069956514.1 or WP_069958645.1

2. Arsenate transporter (extracellular to periplasm) (ASO4tex)
   Arsenate [extracellular space] <-> Arsenate [periplasm]
   Genes: WP_069956514.1 or WP_069958645.1

3. Fe-enterobactin transport via ton system (extracellular) (FEENTERtonex)
   Fe-enterobactin [extracellular space] + H+ [periplasm] -> H+ [cytosol] + Fe-enterobactin [periplasm]

4. Guanine transport via diffusion (extracellular to periplasm) (GUAtex)
   Guanine [extracellular space] <-> Guanine [periplasm]
   Genes: WP_069956514.1 or WP_069958645.1

5. 4-hydroxyphenylacetate transport via diffusion (extracellular to periplasm) (HPAtex)
   4-Hydroxyphenylacetate [extracellular space] <-> 4-Hydroxyphenylacetate [periplasm]
   Genes: WP_069958688.1

6. Isobutyrate transport via diffusion (extracellular to periplasm) (IBTtex)
   Isobutyrate [extracellular space] <-> Isobutyrate [periplasm]
   Genes: WP_069956514.1 or WP_069958645.1

7. KDO(2)-lipid IV A transport via vector (periplasm to extracellular) (K2L4Atex)
   KDO(2)-lipid IV(A) [periplasm] -> KDO(2)-lipid IV(A) [extracellular space]

8. Oxalate:Formate antiporter (extracellular to periplasm) (OXFOtex)
   Oxalate [extracellular space] <-> Oxalate [periplasm]
   Genes: WP_069956514.1 or WP_069958645.1

9. Salmochelin S4 Fe III transport via ton system extracellular (SALCHS4FEtonex)
   H+ [periplasm] + Salmochelin-S4-Fe-III [extracellular space] -> H+ [cytosol] + Salmochelin-S4-Fe-III [periplasm]

10. Toluene  outer membrane porin transport (TOLtex)
   Toluene [extracellular space] <-> Toluene [periplasm]
   Genes: WP_069956514.1 or WP_069958645.1

11. Novobiocin transport via diffusion (extracellular to periplasm) (NOVBCNtex)
   Novobiocin [extracellular space] <-> Novobiocin [periplasm]
   Genes: none (spontaneous)

12. Novobiocin transport via TolC system (NOVBCNtpp)
   H+ [periplasm] + Novobiocin [periplasm] -> H+ [cytosol] + Novobiocin [extracellular space]
   Genes: WP_069956498.1 and WP_084004887.1 and WP_084005455.1

13. Rifampin transport via diffusion (extracellular to periplasm) (RFAMPtex)
   Rifampin [extracellular space] <-> Rifampin [periplasm]
   Genes: none (spontaneous)

14. Rifampin transport via TolC system (RFAMPtpp)
   H+ [periplasm] + Rifampin [periplasm] -> H+ [cytosol] + Rifampin [extracellular space]
   Genes: WP_069956498.1 and WP_084004887.1 and WP_084005455.1

Genes: WP_069956514.1, WP_069958645.1, WP_069958688.1, WP_069956498.1, WP_084004887.1, WP_084005455.1